A KEGG organism pathway
Organism: Fragaria vesca (woodland strawberry) (Eukaryotes > Plants > Eudicots > Rose family)
The steps and any description are KEGG's general ones. This genome's genes are matched to them by orthology.

[Reaction sequence 1]
1. Uracil <=> 5,6-Dihydrouracil. 5,6-Dihydrouracil + NADP+ <=> Uracil + NADPH + H+ (R00978, EC 1.3.1.2). Catalysed by dihydropyrimidine dehydrogenase (NADP+): 101301107.
2. 5,6-Dihydrouracil <=> 3-Ureidopropionate. 5,6-Dihydrouracil + H2O <=> 3-Ureidopropionate (R02269, EC 3.5.2.2). Catalysed by dihydropyrimidinase: 101303008.
3. 3-Ureidopropionate <=> beta-Alanine. 3-Ureidopropionate + H2O <=> beta-Alanine + CO2 + Ammonia (R00905, EC 3.5.1.6). Catalysed by beta-ureidopropionase: 101308038.
4. New starting compound: Thymine => (R)-5,6-Dihydrothymine. (R)-5,6-Dihydrothymine + NADP+ <=> Thymine + NADPH + H+ (R01415, EC 1.3.1.2). Catalysed by dihydropyrimidine dehydrogenase (NADP+): 101301107.
5. (R)-5,6-Dihydrothymine => (R)-3-Ureidoisobutyrate. (R)-5,6-Dihydrothymine + H2O <=> (R)-3-Ureidoisobutyrate (R03055, EC 3.5.2.2). Catalysed by dihydropyrimidinase: 101303008.
6. (R)-3-Ureidoisobutyrate => (R)-3-Amino-2-methylpropanoate. (R)-3-Ureidoisobutyrate + H2O <=> (R)-3-Amino-2-methylpropanoate + CO2 + Ammonia (R04666, EC 3.5.1.6). Catalysed by beta-ureidopropionase: 101308038.

[Reaction sequence 2]
1. Propanoyl-CoA <=> Propenoyl-CoA. Propanoyl-CoA + Oxygen <=> Propenoyl-CoA + Hydrogen peroxide (R12356, EC 1.3.3.6). Catalysed by acyl-CoA oxidase: 101302296, 101295713, 101307900, 101303139.
2. Propenoyl-CoA <=> 3-Hydroxypropionyl-CoA. 3-Hydroxypropionyl-CoA <=> Propenoyl-CoA + H2O (R03045, EC 4.2.1.17). Catalysed by enoyl-CoA hydratase: 101304553.
3. 3-Hydroxypropionyl-CoA <=> 3-Hydroxypropanoate. 3-Hydroxypropanoate + CoA <=> 3-Hydroxypropionyl-CoA + H2O (R03158, EC 3.1.2.4). Catalysed by 3-hydroxyisobutyryl-CoA hydrolase: 101298678, 101306086, 101309493, 101308422, 101310059, 101302695, 101291960, 101312365, 101295457, 101299428, 101296418.
4. 3-Hydroxypropanoate <=> 3-Oxopropanoate. 3-Hydroxypropanoate + NAD+ <=> 3-Oxopropanoate + NADH + H+ (R01608, EC 1.1.1.59). Catalysed by 3-hydroxyisobutyrate/3-hydroxypropionate dehydrogenase: 101306412.
5. 3-Oxopropanoate => Acetyl-CoA. 3-Oxopropanoate + CoA + NAD+ <=> Acetyl-CoA + CO2 + NADH + H+ (R00705, EC 1.2.1.18, 1.2.1.27). Catalysed by malonate-semialdehyde dehydrogenase (acetylating) / methylmalonate-semialdehyde dehydrogenase: 101294888, 101305026, 101293266. Alternatively: 3-Oxopropanoate + CoA + NADP+ <=> Acetyl-CoA + CO2 + NADPH + H+ (R00706, EC 1.2.1.18). Catalysed by malonate-semialdehyde dehydrogenase (acetylating) / methylmalonate-semialdehyde dehydrogenase: 101294888, 101305026, 101293266.

[Further reactions]
  beta-Alanine => Pantothenate. ATP + (R)-Pantoate + beta-Alanine <=> AMP + Diphosphate + Pantothenate (R02473, EC 6.3.2.1). Catalysed by pantoate--beta-alanine ligase: 101298957.
  L-Aspartate => beta-Alanine. L-Aspartate <=> beta-Alanine + CO2 (R00489, EC 4.1.1.15). Catalysed by glutamate decarboxylase: 101297585, 101294758, 101300439.
  Malonyl-CoA => Acetyl-CoA. Malonyl-CoA <=> Acetyl-CoA + CO2 (R00233, EC 4.1.1.9). Catalysed by malonyl-CoA decarboxylase: 101302729.
  Spermine => Spermidine + 3-Aminopropanal. Spermine + Oxygen + H2O <=> Spermidine + 3-Aminopropanal + Hydrogen peroxide (R09076, EC 1.5.3.16, 1.5.3.17). Catalysed by spermine oxidase: 101293630; polyamine oxidase: 101293925; polyamine oxidase: 101293234, 101293991.
  3-Aminopropanal => beta-Alanine. 3-Aminopropanal + NAD+ + H2O <=> beta-Alanine + NADH + H+ (R00904, EC 1.2.1.3). Catalysed by aldehyde dehydrogenase (NAD+): 101298221, 101311183, 101309287, 101311533, 101313059, 101310892; aldehyde dehydrogenase family 7 member A1: 101298824.
  Spermidine => 1,3-Diaminopropane + 4-Aminobutyraldehyde. Spermidine + Oxygen + H2O <=> 1,3-Diaminopropane + 4-Aminobutyraldehyde + Hydrogen peroxide (R01914, EC 1.5.3.14). Catalysed by polyamine oxidase: 101293925.
  4-Aminobutyraldehyde => 4-Aminobutanoate. 4-Aminobutyraldehyde + NAD+ + H2O <=> 4-Aminobutanoate + NADH + H+ (R02549, EC 1.2.1.3). Catalysed by aldehyde dehydrogenase (NAD+): 101298221, 101311183, 101309287, 101311533, 101313059, 101310892; aldehyde dehydrogenase family 7 member A1: 101298824.
  1,3-Diaminopropane => 3-Aminopropanal. 1,3-Diaminopropane + Oxygen + H2O <=> 3-Aminopropanal + Ammonia + Hydrogen peroxide (R03139, EC 1.4.3.21). Catalysed by primary-amine oxidase: 101311140, 101307595, 101309643, 101305686, 101308463, 101298123, 101298418, 101303958.
  Spermidine => 3-Aminopropanal. Spermidine + Oxygen + H2O <=> Putrescine + 3-Aminopropanal + Hydrogen peroxide (R09077, EC 1.5.3.17). Catalysed by polyamine oxidase: 101293234, 101293991.

The pathway described above: beta-Alanine metabolism - Fragaria vesca (woodland strawberry)
KEGG pathway fve00410
Class: Metabolism > Metabolism of other amino acids

[Modules complete in this genome]
  Pyrimidine degradation, uracil => beta-alanine, thymine => 3-aminoisobutanoate (M00046)
